UMP biosynthesis via salvage pathway in Escherichia coli APEC O1

Class: Pyrimidine metabolism. Proteins placed by automatic annotation (unreviewed entries).

Sub-pathway: UMP from uridine
Step 1 of 1: uridine/cytidine kinase (EC 2.7.1.48). Genes: udk (APECO1_1157, A0A0H2Z0F3)
  cytidine + ATP = CMP + ADP + H(+) [RHEA:24674]
  uridine + ATP = UMP + ADP + H(+) [RHEA:16825]

Sub-pathway: uracil from uridine (phosphorylase route)
Step 1 of 1: uridine phosphorylase (EC 2.4.2.3); pyrimidine-nucleoside phosphorylase (EC 2.4.2.2). Genes: udp (APECO1_2630, A0A0H2Z4E1)
  uridine + phosphate = alpha-D-ribose 1-phosphate + uracil [RHEA:24388]
